(R)-pantothenate biosynthesis in Streptomyces triticiradicis

Class: Cofactor biosynthesis. Proteins placed by automatic annotation (unreviewed entries).

Sub-pathway: (R)-pantoate from 3-methyl-2-oxobutanoate
Step 1 of 2: 3-methyl-2-oxobutanoate hydroxymethyltransferase (EC 2.1.2.11). Genes: panB (F8144_33680, A0A7J5D8J7)
  (6R)-5,10-methylene-5,6,7,8-tetrahydrofolate + 3-methyl-2-oxobutanoate + H2O = 2-dehydropantoate + (6S)-5,6,7,8-tetrahydrofolate [RHEA:11824]
Step 2 of 2: 2-dehydropantoate 2-reductase (EC 1.1.1.169). Genes: F8144_42170 (A0A7J5D3D9), F8144_06150 (A0A7J5DMI3)
  (R)-pantoate + NADP(+) = 2-dehydropantoate + NADPH + H(+) [RHEA:16233]

Sub-pathway: beta-alanine from L-aspartate
Step 1 of 1: aspartate 1-decarboxylase (EC 4.1.1.11). Genes: panD (F8144_41350, A0A7J5D2L6)
  L-aspartate + H(+) = beta-alanine + CO2 [RHEA:19497]

Sub-pathway: (R)-pantothenate from (R)-pantoate and beta-alanine
Step 1 of 1: pantoate--beta-alanine ligase (AMP-forming) (EC 6.3.2.1). Genes: panC (F8144_39945, A0A7J5D5X3)
  (R)-pantoate + beta-alanine + ATP = (R)-pantothenate + AMP + diphosphate + H(+) [RHEA:10912]
